Tetrahydrofolate interconversion in Pirellulimonas nuda

Class: One-carbon metabolism. Proteins placed by automatic annotation (unreviewed entries).

Member: glycine hydroxymethyltransferase (EC 2.1.2.1). Genes: glyA (Pla175_05110, A0A518D6S2)
  (6R)-5,10-methylene-5,6,7,8-tetrahydrofolate + glycine + H2O = (6S)-5,6,7,8-tetrahydrofolate + L-serine [RHEA:15481]
Member: methylenetetrahydrofolate reductase (NADH) (EC 1.5.1.54); methylenetetrahydrofolate reductase [NAD(P)H] (EC 1.5.1.20). Genes: metF (Pla175_02440, A0A518D600)
  (6S)-5-methyl-5,6,7,8-tetrahydrofolate + NAD(+) = (6R)-5,10-methylene-5,6,7,8-tetrahydrofolate + NADH + H(+) [RHEA:19821]
Member: methenyltetrahydrofolate cyclohydrolase (EC 3.5.4.9); methylenetetrahydrofolate dehydrogenase (NADP(+)) (EC 1.5.1.5). Genes: folD (Pla175_42500, A0A518DH86)
  (6R)-5,10-methenyltetrahydrofolate + H2O = (6R)-10-formyltetrahydrofolate + H(+) [RHEA:23700]
  (6R)-5,10-methylene-5,6,7,8-tetrahydrofolate + NADP(+) = (6R)-5,10-methenyltetrahydrofolate + NADPH [RHEA:22812]
